A KEGG organism pathway
Organism: Robiginitalea insularis IMCC44478
The steps and any description are KEGG's general ones. This genome's genes are matched to them by orthology.
Only part of this genome's gene assignments is listed here.

Reactions
* Malonyl-[acp] methyl ester => 3-Ketoglutaryl-[acp] methyl ester. Malonyl-[acp] methyl ester + Malonyl-[acyl-carrier protein] <=> 3-Ketoglutaryl-[acp] methyl ester + CO2 + Acyl-carrier protein (R10115, EC 2.3.1.179). Catalysed by 3-oxoacyl-[acyl-carrier-protein] synthase II: fabF (ACT6NV_07225).
* Glutaryl-[acp] methyl ester => 3-Ketopimeloyl-[acp] methyl ester. Glutaryl-[acp] methyl ester + Malonyl-[acyl-carrier protein] <=> 3-Ketopimeloyl-[acp] methyl ester + CO2 + Acyl-carrier protein (R10119, EC 2.3.1.179). Catalysed by 3-oxoacyl-[acyl-carrier-protein] synthase II: fabF.

Name of this pathway: Biotin metabolism - Robiginitalea insularis IMCC44478
KEGG pathway ris00780
Class: Metabolism > Metabolism of cofactors and vitamins

Biotin (vitamin H or vitamin B7) is the essential cofactor of biotin-dependent carboxylases, such as pyruvate carboxylase and acetyl-CoA carboxylase. Mammals cannot synthesize biotin, while in bacteria, fungi, and plants it is synthesized from pimelate thioester through different pathways. In E. coli and many organisms, pimelate thioester is derived from malonyl-ACP. The pathway starts with the methylation to malonyl-ACP methyl ester, followed by the fatty acid chain elongation cycle to form pimeloyl-ACP methyl ester, which is then demethylated to form pimeloyl-ACP. Pimeloyl-ACP is converted to biotin through the final four steps in the biotin bicyclic ring assembly, which are conserved among biotin-producing organisms. In B. subtilis, biotin is derived from pimeloyl-ACP formed by oxidative cleavage of long-chain acyl-ACPs. Some bacteria synthesize biotin from pimeloyl-CoA derived from pimelate. Biotin is covalently attached to biotin-dependent carboxylase by biotin protein ligase, also known as holocarboxylase synthase in mammals, to form an active holocarboxylase. After degradation of the biotinylated carboxylase into biocytin, it is further degraded by biotinidase to release free biotin, which is recycled in holocarboxylase synthesis. Biotin is catabolized by beta-oxidation of the valeric acid side chain or oxidation of sulfur in the heterocyclic ring.
